L-methionine biosynthesis via de novo pathway in Rugamonas fusca

Class: Amino-acid biosynthesis. Proteins placed by automatic annotation (unreviewed entries).

Sub-pathway: L-homoserine from L-aspartate
Step 1 of 3: aspartate kinase (EC 2.7.2.4). Genes: H3H36_07430 (A0A7W2EFY0)
  L-aspartate + ATP = 4-phospho-L-aspartate + ADP [RHEA:23776]
Step 2 of 3: aspartate-semialdehyde dehydrogenase (EC 1.2.1.11). Genes: asd (H3H36_21225, A0A7W2EL16)
  L-aspartate 4-semialdehyde + phosphate + NADP(+) = 4-phospho-L-aspartate + NADPH + H(+) [RHEA:24284]

Sub-pathway: L-methionine from L-homocysteine (MetE route)
Step 1 of 1: 5-methyltetrahydropteroyltriglutamate--homocysteine S-methyltransferase (EC 2.1.1.14). Genes: metE (H3H36_06080, A0A7W2EFV4)
  5-methyltetrahydropteroyltri-L-glutamate + L-homocysteine = tetrahydropteroyltri-L-glutamate + L-methionine [RHEA:21196]

Sub-pathway: L-methionine from L-homocysteine (MetH route)
Step 1 of 1: methionine synthase (EC 2.1.1.13). Genes: metH (H3H36_10480, A0A7W2EH76)
  (6S)-5-methyl-5,6,7,8-tetrahydrofolate + L-homocysteine = (6S)-5,6,7,8-tetrahydrofolate + L-methionine [RHEA:11172]

Sub-pathway: O-succinyl-L-homoserine from L-homoserine
Step 1 of 1: homoserine O-succinyltransferase (EC 2.3.1.46). Genes: metXS (H3H36_10675, A0A7W2EH51)
  L-homoserine + succinyl-CoA = O-succinyl-L-homoserine + CoA [RHEA:22008]

Not placed at a step:
Other members. Genes: H3H36_16585 (A0A7W2EJA2)
